A KEGG organism pathway
Organism: Bacillus nitratireducens (Prokaryotes > Bacteria > Bacilli > Bacillus)
Derived from the reference map by orthology, which does not show that the pathway is active here.

Reaction sequence 1:
(1) D-Glucose 1-phosphate => dTDP-glucose. dTTP + D-Glucose 1-phosphate <=> Diphosphate + dTDP-glucose (R02328, EC 2.7.7.24). Catalysed by glucose-1-phosphate thymidylyltransferase: GSN03_06190.
(2) dTDP-glucose => dTDP-4-oxo-6-deoxy-D-glucose. dTDP-glucose <=> dTDP-4-oxo-6-deoxy-D-glucose + H2O (R06513, EC 4.2.1.46). Catalysed by dTDP-glucose 4,6-dehydratase: rfbB (GSN03_06200).
(3) dTDP-4-oxo-6-deoxy-D-glucose <=> dTDP-4-dehydro-beta-L-rhamnose (R06514, EC 5.1.3.13). Catalysed by dTDP-4-dehydrorhamnose 3,5-epimerase: rfbC (GSN03_06195).
(4) dTDP-4-dehydro-beta-L-rhamnose => dTDP-L-rhamnose. dTDP-L-rhamnose + NADP+ <=> dTDP-4-dehydro-beta-L-rhamnose + NADPH + H+ (R02777, EC 1.1.1.133). Catalysed by dTDP-4-dehydrorhamnose reductase: rfbD (GSN03_06205).

Reaction sequence 2:
(1) UDP-N-acetyl-alpha-D-glucosamine => UDP-2-acetamido-4-dehydro-2,6-dideoxyglucose. UDP-N-acetyl-alpha-D-glucosamine <=> UDP-2-acetamido-4-dehydro-2,6-dideoxyglucose + H2O (R10266, EC 4.2.1.135). Catalysed by UDP-N-acetylglucosamine 4,6-dehydratase: GSN03_25105, GSN03_25265.
(2) UDP-2-acetamido-4-dehydro-2,6-dideoxyglucose => UDP-2-acetamido-2,6-dideoxy-alpha-D-glucose. UDP-2-acetamido-4-dehydro-2,6-dideoxyglucose + NADPH + H+ <=> UDP-2-acetamido-2,6-dideoxy-alpha-D-glucose + NADP+ (R12556, EC 1.1.1.-). Catalysed by UDP-4-keto-6-deoxy-GlcNAc-4-reductase: GSN03_17665.

Reaction sequence 3:
(1) UDP-N-acetyl-alpha-D-glucosamine => UDP-N-acetyl-2-amino-2-deoxy-D-glucuronate. UDP-N-acetyl-alpha-D-glucosamine + 2 NAD+ + H2O <=> UDP-N-acetyl-2-amino-2-deoxy-D-glucuronate + 2 NADH + 2 H+ (R00421, EC 1.1.1.136). Catalysed by UDP-N-acetyl-D-glucosamine dehydrogenase: GSN03_02665.
(2) UDP-N-acetyl-2-amino-2-deoxy-D-glucuronate => UDP-N-acetyl-alpha-D-xylosamine. UDP-N-acetyl-2-amino-2-deoxy-D-glucuronate <=> UDP-N-acetyl-alpha-D-xylosamine + CO2 (R13350, EC 4.1.1.128). Catalysed by UDP-N-acetyl-alpha-D-glucosaminuronate decarboxylase: GSN03_02670.

Further reactions:
UDP-glucose => UDP-glucuronate. UDP-glucose + H2O + 2 NAD+ <=> UDP-glucuronate + 2 NADH + 2 H+ (R00286, EC 1.1.1.22). Catalysed by UDPglucose 6-dehydrogenase: GSN03_24715, GSN03_25050.
UDP-N-acetyl-alpha-D-glucosamine <=> UDP-N-acetyl-D-mannosamine (R00420, EC 5.1.3.14). Catalysed by UDP-N-acetylglucosamine 2-epimerase (non-hydrolysing): GSN03_24710.
D-Mannose 1-phosphate <=> GDP-mannose. GTP + D-Mannose 1-phosphate <=> Diphosphate + GDP-mannose (R00885, EC 2.7.7.13). Catalysed by mannose-1-phosphate guanylyltransferase / phosphomannomutase: GSN03_20315.
D-Glucose 1-phosphate <=> UDP-glucose. UTP + D-Glucose 1-phosphate <=> Diphosphate + UDP-glucose (R00289, EC 2.7.7.9). Catalysed by UTP--glucose-1-phosphate uridylyltransferase: galU (GSN03_23500), galU (GSN03_25110).
N-Acetyl-alpha-D-glucosamine 1-phosphate => UDP-N-acetyl-alpha-D-glucosamine. UTP + N-Acetyl-alpha-D-glucosamine 1-phosphate <=> Diphosphate + UDP-N-acetyl-alpha-D-glucosamine (R00416, EC 2.7.7.23). Catalysed by bifunctional UDP-N-acetylglucosamine pyrophosphorylase / glucosamine-1-phosphate N-acetyltransferase: glmU (GSN03_00280).

This pathway is O-Antigen nucleotide sugar biosynthesis - Bacillus nitratireducens.
KEGG pathway bnt00541
Class: Metabolism > Glycan biosynthesis and metabolism

Modules complete in this genome:
dTDP-L-Rha biosynthesis, Glc-1P => dTDP-L-Rha (M00793)
UDP-QuiNAc biosynthesis, UDP-GlcNAc => UDP-QuiNAc (M01009)
UDP-XylNAc biosynthesis, UDP-GlcNAc => UDP-XylNAc (M01005)
